L-lysine degradation via saccharopine pathway in Coprinellus micaceus

Class: Amino-acid degradation. Proteins placed by automatic annotation (unreviewed entries).

Other members. Genes: FA13DRAFT_1674666 (A0A4Y7SAU4), FA13DRAFT_1803049 (A0A4Y7SB46), FA13DRAFT_1763236 (A0A4Y7TIY3), FA13DRAFT_1787943 (A0A4Y7TMA3)
